Organism: Chryseobacterium nematophagum. Proteins placed by automatic annotation (unreviewed entries).

Other members. Genes: D1632_17085 (A0A3M7L7N0)

Pathway: purine nucleoside salvage (purine metabolism) in Chryseobacterium nematophagum.
